Phenylalanine metabolism - Vreelandella aquamarina Althf1
KEGG pathway haxi00360
Organism: Vreelandella aquamarina Althf1 (Prokaryotes > Bacteria > other Gammaproteobacteria > Vreelandella)
Derived from the reference map by orthology, which does not show that the pathway is active here.
Class: Metabolism > Amino acid metabolism

Reactions:
  5-Carboxy-2-pentenoyl-CoA => (3S)-3-Hydroxyadipyl-CoA. 5-Carboxy-2-pentenoyl-CoA + H2O <=> (3S)-3-Hydroxyadipyl-CoA (R06942, EC 4.2.1.17). Catalysed by enoyl-CoA hydratase: HAALTHF_13360n.
  (3S)-3-Hydroxyadipyl-CoA => 3-Oxoadipyl-CoA. (3S)-3-Hydroxyadipyl-CoA + NAD+ <=> 3-Oxoadipyl-CoA + NADH + H+ (R06941, EC 1.1.1.157). Catalysed by 3-hydroxybutyryl-CoA dehydrogenase: HAALTHF_43980n, HAALTHF_48820n, HAALTHF_13210n, HAALTHF_13370n, HAALTHF_13390n, HAALTHF_36610n, HAALTHF_36640n.
  Phenylpyruvate <=> L-Phenylalanine. L-Phenylalanine + 2-Oxoglutarate <=> Phenylpyruvate + L-Glutamate (R00694, EC 2.6.1.9). Catalysed by histidinol-phosphate aminotransferase: HAALTHF_54840n, hisC (HAALTHF_17980n).
  D-Phenylalanine => Phenylpyruvate. D-Phenylalanine + H2O + Quinone <=> Phenylpyruvate + Ammonia + Hydroquinone (R01374, EC 1.4.5.1). Catalysed by D-amino-acid dehydrogenase: dadA3 (HAALTHF_15060n).
  2-Phenylacetamide => Phenylacetic acid. 2-Phenylacetamide + H2O <=> Phenylacetic acid + Ammonia (R02540, EC 3.5.1.4). Catalysed by amidase: amiE (HAALTHF_12470n), HAALTHF_12510n.
  L-Phenylalanine => 2-Phenylacetamide. L-Phenylalanine + Oxygen <=> 2-Phenylacetamide + CO2 (R00698, EC 1.11.1.21). Catalysed by catalase-peroxidase: HAALTHF_14050n.
